MapMan bin: Solute transport > carrier-mediated transport > DMT superfamily > organic cation transporter (PUP)
Species: Helianthus annuus
Database: MapMan bin assignment (PLAZA 5.0)
Identifier: 24.2.1.6
Parent bin: Solute transport > carrier-mediated transport > DMT superfamily

Genes assigned to this bin (16):
- HanXRQChr02g0040401
- HanXRQChr11g0333101
- HanXRQChr17g0560991
- HanXRQChr11g0333361
- HanXRQChr03g0064881
- HanXRQChr06g0168261
- HanXRQChr01g0020731
- HanXRQChr17g0561011
- HanXRQChr01g0020691
- HanXRQChr11g0333111
- HanXRQChr14g0439741
- HanXRQChr03g0078441
- HanXRQChr01g0020761
- HanXRQChr11g0322781
- HanXRQChr02g0040351
- HanXRQChr09g0241301
